Protein homeostasis > protein quality control > mitochondrial Hsp70 chaperone system > co-chaperone (Hsp40)
Olea europaea, MapMan bin assignment (PLAZA 5.0)

Identifier: 19.1.3.2
Parent bin: Protein homeostasis > protein quality control > mitochondrial Hsp70 chaperone system

Genes assigned to this bin (1):
- Oeu000250.1
